Exchange and demand reactions in Haloterrigena turkmenica DSM 5511
Subsystem of KBase model GCF_000025325.1, a genome-scale metabolic model of Haloterrigena turkmenica DSM 5511. It holds 91 reactions.

Boundary reactions, extracellular space, leaves the system: Gly-Gln; Amylotriose; BET; Gly-Cys; D-Mannitol; Sulfoacetate; hexanesulfonate; Gly-Met; Taurine; Spermidine; Maltohexaose; L-Cysteate; gly-asp-L; Vitamin B12; N-Acetyl-D-glucosamine; Gly-Phe; Glycerol-3-phosphate; Isethionate; Thiamin; Sorbitol; Hg2+; Sucrose; Maltose; Nitrite; MOPS; Ala-His; Ursin; Cys-Gly; Ala-Gln; L-Valine; Cd2+; Cbl; L-alanylglycine; Ala-Leu; BIOT; L-Glutamate; GLUM; L-Arabinose; Pb; PAN; CO2; Vitamin B12r; Gly-Tyr; Galactose; methanesulfonate; ala-L-asp-L; Gly-Leu; ala-L-glu-L; Nitrate; gly-glu-L; met-L-ala-L; Xylose; L-Leucine; gly-pro-L; L-Inositol; PPi; Putrescine; TRHL; L-Proline; ethanesulfonate; Salicin; L-Isoleucine; Dulcose; D-Mannose; L-Lactate; XAN; HYXN; butanesulfonate; Choline; Formate; ala-L-Thr-L; gly-asn-L; D-Fructose.
Boundary reactions, extracellular space, both ways: Ca2+; O2; H+; Sulfate; Cl-; Mn2+; fe3; K+; Co2+; Phosphate; Cu2+; Zn2+; Mg; D-Glucose; NH3; Na+; H2O.
Boundary reactions, cytosol, leaves the system: Biomass.